Malonyl-CoA biosynthesis in Obba rivulosa

Class: Lipid metabolism. Proteins placed by automatic annotation (unreviewed entries).

Sub-pathway: malonyl-CoA from acetyl-CoA
Step 1 of 1: biotin carboxylase (EC 6.3.4.14); acetyl-CoA carboxylase (EC 6.4.1.2). Genes: OBBRIDRAFT_892068 (A0A8E2AGA9)
  N(6)-biotinyl-L-lysyl-[protein] + hydrogencarbonate + ATP = N(6)-carboxybiotinyl-L-lysyl-[protein] + ADP + phosphate + H(+) [RHEA:13501]
  hydrogencarbonate + acetyl-CoA + ATP = malonyl-CoA + ADP + phosphate + H(+) [RHEA:11308]
